Polypeptide chain elongation in Patiriisocius marinistellae

Class: Protein biosynthesis. Proteins placed by automatic annotation (unreviewed entries).

Other members. Genes: efp (ULMS_20070, A0A5J4G1H4)
